FMN biosynthesis in Pyrodictium delaneyi

Class: Cofactor biosynthesis. Proteins placed by automatic annotation (unreviewed entries).

Sub-pathway: FMN from riboflavin (CTP route)
Step 1 of 1: CTP-dependent riboflavin kinase (EC 2.7.1.161). Genes: Pdsh_05820 (A0A211YNW1)
  riboflavin + CTP = CDP + FMN + H(+) [RHEA:25021]
